One subsystem of EMBL GEMs Spirulina subsalsa PCC 9445, a genome-scale metabolic model of Spirulina subsalsa PCC 9445: 12 reactions and 12 genes.
The model file names no subsystems; reactions are grouped by the subsystem or pathway that their identifiers have in BiGG, VMH, KEGG or MetaCyc, so a group may be only a fragment of its pathway.

- L-Aspartate + ATP <=> 4-Phospho-L-aspartate + ADP in the cytosol. Aspartate kinase (EC 2.7.2.4), no gene assigned.
- L-Allo-threonine + Nicotinamide adenine dinucleotide phosphate <=> L-2-Amino-3-oxobutanoate + H+ + Nicotinamide adenine dinucleotide phosphate - reduced in the cytosol. L-allo-threonine dehydrogenase (EC 1.1.1.381), encoded by WP_017306324.1.
- L-Aspartate 4-semialdehyde + Pyruvate => 2,3-Dihydrodipicolinate + H+ + 2 H2O in the cytosol. Dihydrodipicolinate synthase, encoded by WP_026079662.1.
- 2,3-Dihydrodipicolinate + H+ + Nicotinamide adenine dinucleotide phosphate - reduced => Nicotinamide adenine dinucleotide phosphate + 2,3,4,5-Tetrahydrodipicolinate in the cytosol. Dihydrodipicolinate reductase (NADPH) (EC 1.3.1.26), encoded by WP_017304482.1.
- H2O + Succinyl-CoA + 2,3,4,5-Tetrahydrodipicolinate => Coenzyme A + N-Succinyl-2-L-amino-6-oxoheptanedioate in the cytosol. Tetrahydrodipicolinate succinylase (EC 2.3.1.117), encoded by WP_017306418.1.
- 2-Oxoglutarate + N-Succinyl-LL-2,6-diaminoheptanedioate <=> L-Glutamate + N-Succinyl-2-L-amino-6-oxoheptanedioate in the cytosol. Succinyldiaminopimelate transaminase (EC 2.6.1.17), encoded by WP_017303222.1 or WP_017304515.1.
- ATP + L-Homoserine => ADP + H+ + O-Phospho-L-homoserine in the cytosol. Homoserine kinase (EC 2.7.1.39), encoded by WP_017304624.1.
- H2O + O-Phospho-L-homoserine => Phosphate + L-Threonine in the cytosol. Threonine synthase (EC 4.2.3.1), encoded by WP_017305309.1 or WP_086010356.1.
- H2O + N-Succinyl-LL-2,6-diaminoheptanedioate => LL-2,6-Diaminoheptanedioate + Succinate in the cytosol. Succinyl-diaminopimelate desuccinylase (EC 3.5.1.18), no gene assigned.
- LL-2,6-Diaminoheptanedioate <=> Meso-2,6-Diaminoheptanedioate in the cytosol. Diaminopimelate epimerase (EC 5.1.1.7), encoded by WP_017306188.1.
- Meso-2,6-Diaminoheptanedioate + H+ => CO2 + L-Lysine in the cytosol. Diaminopimelate decarboxylase (EC 4.1.1.20), encoded by WP_017305751.1.
- H+ + L-Lysine => 1,5-Diaminopentane + CO2 in the cytosol. Lysine decarboxylase (EC 4.1.1.18), encoded by WP_017304925.1.

Genes: WP_017306324.1, WP_017305751.1, WP_017306188.1, WP_017304482.1, WP_026079662.1, WP_017304624.1, WP_017304925.1, WP_017303222.1, WP_017304515.1, WP_017306418.1, WP_017305309.1, WP_086010356.1

Subsystem: Threonine and Lysine Metabolism